MapMan bin: Carbohydrate metabolism > sucrose metabolism
Species: Lactuca sativa
Database: MapMan bin assignment (PLAZA 5.0)
Identifier: 3.1
Parent bin: Carbohydrate metabolism
Child terms with annotated genes: Carbohydrate metabolism > sucrose metabolism > triose-phosphate translocation (2); Carbohydrate metabolism > sucrose metabolism > biosynthesis (24); Carbohydrate metabolism > sucrose metabolism > translocation (2); Carbohydrate metabolism > sucrose metabolism > degradation (50); Carbohydrate metabolism > sucrose metabolism > regulation of sucrose/starch partitioning (2)

Carbohydrate metabolism > sucrose metabolism > triose-phosphate translocation (2):
- Lsat_1_v5_gn_1_120800
- Lsat_1_v5_gn_4_12361

Carbohydrate metabolism > sucrose metabolism > biosynthesis (24):
Lsat_1_v5_gn_2_102060 Lsat_1_v5_gn_7_34060 Lsat_1_v5_gn_4_13360 Lsat_1_v5_gn_4_119160 Lsat_1_v5_gn_4_139181 Lsat_1_v5_gn_2_46361 Lsat_1_v5_gn_1_50200 Lsat_1_v5_gn_2_21280 Lsat_1_v5_gn_6_99680 Lsat_1_v5_gn_1_56881 Lsat_1_v5_gn_8_29040 Lsat_1_v5_gn_5_93700 Lsat_1_v5_gn_3_67140 Lsat_1_v5_gn_6_20261 Lsat_1_v5_gn_7_43720 Lsat_1_v5_gn_0_20520 Lsat_1_v5_gn_6_70881 Lsat_1_v5_gn_6_109560 Lsat_1_v5_gn_4_100620 Lsat_1_v5_gn_5_59200 Lsat_1_v5_gn_4_60761 Lsat_1_v5_gn_4_129760 Lsat_1_v5_gn_2_5900 Lsat_1_v5_gn_7_116520

Carbohydrate metabolism > sucrose metabolism > translocation (2):
- Lsat_1_v5_gn_8_52120
- Lsat_1_v5_gn_3_50960

Carbohydrate metabolism > sucrose metabolism > degradation (50):
Lsat_1_v5_gn_1_118500, Lsat_1_v5_gn_1_12360, Lsat_1_v5_gn_1_36821, Lsat_1_v5_gn_1_77921, Lsat_1_v5_gn_2_10161, Lsat_1_v5_gn_2_125041, Lsat_1_v5_gn_2_125121, Lsat_1_v5_gn_2_128981, Lsat_1_v5_gn_2_130100, Lsat_1_v5_gn_2_71841, Lsat_1_v5_gn_2_79920, Lsat_1_v5_gn_2_9501, Lsat_1_v5_gn_3_140360, Lsat_1_v5_gn_3_2180, Lsat_1_v5_gn_3_23920, Lsat_1_v5_gn_3_23940, Lsat_1_v5_gn_3_25121, Lsat_1_v5_gn_3_25181, Lsat_1_v5_gn_3_25201, Lsat_1_v5_gn_3_3061, Lsat_1_v5_gn_3_3081, Lsat_1_v5_gn_3_44661, Lsat_1_v5_gn_3_84241, Lsat_1_v5_gn_4_132241, Lsat_1_v5_gn_4_37361,
Lsat_1_v5_gn_4_96461, Lsat_1_v5_gn_5_119340, Lsat_1_v5_gn_5_134201, Lsat_1_v5_gn_5_138880, Lsat_1_v5_gn_5_138920, Lsat_1_v5_gn_5_145061, Lsat_1_v5_gn_5_164540, Lsat_1_v5_gn_5_164560, Lsat_1_v5_gn_5_190260, Lsat_1_v5_gn_5_47780, Lsat_1_v5_gn_5_48061, Lsat_1_v5_gn_6_109880, Lsat_1_v5_gn_6_14020, Lsat_1_v5_gn_6_14301, Lsat_1_v5_gn_6_26160, Lsat_1_v5_gn_6_39480, Lsat_1_v5_gn_6_70500, Lsat_1_v5_gn_6_90301, Lsat_1_v5_gn_8_125561, Lsat_1_v5_gn_8_163801, Lsat_1_v5_gn_8_24520, Lsat_1_v5_gn_8_74780, Lsat_1_v5_gn_9_21020, Lsat_1_v5_gn_9_52921, Lsat_1_v5_gn_9_59600

Carbohydrate metabolism > sucrose metabolism > regulation of sucrose/starch partitioning (2):
- Lsat_1_v5_gn_5_172641
- Lsat_1_v5_gn_9_19140
